Inositol phosphate metabolism - Clostridium caseinilyticum
KEGG pathway ccak00562
Organism: Clostridium caseinilyticum (Prokaryotes > Bacteria > Clostridia > Clostridium)
Derived from the reference map by orthology, which does not show that the pathway is active here.
Only part of this genome's gene assignments is listed here.
Class: Metabolism > Carbohydrate metabolism

[Reactions]
  Glycerone phosphate => D-Glyceraldehyde 3-phosphate. D-Glyceraldehyde 3-phosphate <=> Glycerone phosphate (R01015, EC 5.3.1.1). Catalysed by triosephosphate isomerase (TIM): tpiA (ACFLKC_01105).
